Chromatin organisation > post-translational histone modification > histone lysine methylation > JmjC group histone demethylase activities > histone demethylase (PKDM11)
Ceratophyllum demersum, MapMan bin assignment (PLAZA 5.0)

Identifier: 12.3.3.8.7
Parent bin: Chromatin organisation > post-translational histone modification > histone lysine methylation > JmjC group histone demethylase activities

Genes assigned to this bin (1):
- CDE04G2890
